UDP-alpha-D-glucuronate biosynthesis in Crotalus horridus

Class: Nucleotide-sugar biosynthesis. Proteins placed by automatic annotation (unreviewed entries).

Sub-pathway: UDP-alpha-D-glucuronate from UDP-alpha-D-glucose
Step 1 of 1: UDP-glucose 6-dehydrogenase (EC 1.1.1.22). Genes: T1D785
  UDP-alpha-D-glucose + 2 NAD(+) + H2O = UDP-alpha-D-glucuronate + 2 NADH + 3 H(+) [RHEA:23596]
